Carbohydrate-active enzymes of one genome, by CAZy family (locus or protein name [GenBank protein]).
Glycoside Hydrolases (GH) in 148 proteins; GlycosylTransferases (GT) in 102 proteins; Polysaccharide Lyases (PL) in 5 proteins; Carbohydrate-Binding Modules (CBM) in 18 proteins

GH1 (3): MOV77_011762 (fragment) [WGY89677.1]; MOV77_027589 [WGZ03725.1]; MOV77_027558 [WGZ03695.1]
GH2 (5): MOV77_018823 [WGY95698.1]; MOV77_020796 [WGY97780.1]; MOV77_005904 [WGY84176.1]; MOV77_006917 [WGY85328.1]; MOV77_029672 [WGZ05876.1]
GH3 (5): MOV77_020516 [WGY97507.1]; MOV77_025421 [WGZ02515.1]; MOV77_004115 [WGY82152.1]; MOV77_009105 [WGY86397.1]; MOV77_009815 [WGY87360.1]
GH5 (1): MOV77_005196 (fragment) [WGY83421.1]
GH13 (16): MOV77_018476 [WGY95326.1]; MOV77_022117 [WGY93403.1]; MOV77_022116 [WGY93402.1]; MOV77_023652 [WGZ00387.1]; MOV77_024822 [WGZ01832.1]; MOV77_025760 [WGZ02842.1]; MOV77_022906 [WGY99421.1]; MOV77_000144 [WGY77772.1]; MOV77_004392 [WGY82498.1]; MOV77_005748 [WGY83999.1]; MOV77_005145 [WGY83375.1]; MOV77_010057 [WGY87608.1]; MOV77_010058 [WGY87609.1]; MOV77_012311 (fragment) [WGY91769.1]; MOV77_031406 [WGZ07440.1]; MOV77_028780 [WGZ04980.1]
GH13+GH133 (2): MOV77_008795 [WGY86072.1]; MOV77_010284 [WGY87911.1]
GH14 (3): MOV77_011124 [WGY88807.1]; MOV77_011989 [WGY91449.1]; MOV77_032218 [WGZ08283.1]
GH15 (4): MOV77_020920 [WGY97943.1]; MOV77_021173 [WGY98192.1]; MOV77_004555 [WGY82694.1]; MOV77_027330 [WGZ03462.1]
GH16 (6): MOV77_021009 [WGY98027.1]; MOV77_017592 [WGY94451.1]; MOV77_002778 [WGY80613.1]; MOV77_000511 [WGY78299.1]; MOV77_010451 [WGY88153.1]; MOV77_031313 [WGZ07355.1]
GH18 (3): MOV77_021557 [WGY98570.1]; MOV77_024610 [WGZ01503.1]; MOV77_000691 [WGY78491.1]
GH19 (7): MOV77_016820 [WGY93689.1]; MOV77_024471 [WGZ01364.1]; MOV77_025940 [WGZ03029.1]; MOV77_024518 [WGZ01414.1]; MOV77_005103 [WGY83335.1]; MOV77_009049 [WGY86321.1]; MOV77_005339 [WGY83561.1]
GH20 (6): MOV77_020421 [WGY97369.1]; MOV77_021884 (fragment) [WGY98890.1]; MOV77_002611 [WGY80414.1]; MOV77_010409 [WGY88050.1]; MOV77_029155 (fragment) [WGZ05373.1]; MOV77_027307 (fragment) [WGZ03443.1]
GH25 (4): MOV77_003675 [WGY81674.1]; MOV77_003646 [WGY81646.1]; MOV77_003471 [WGY81450.1]; MOV77_012104 [WGY91562.1]
GH27+CBM35 (1): MOV77_017432 [WGY94296.1]
GH29 (1): MOV77_008747 [WGY86024.1]
GH29+CBM32 (1): MOV77_001053 [WGY78845.1]
GH30 (1): MOV77_008553 [WGY85769.1]
GH31 (16): MOV77_020037 [WGY96914.1]; MOV77_018923 [WGY95802.1]; MOV77_016414 [WGY93264.1]; MOV77_017288 [WGY94153.1]; MOV77_018623 [WGY95471.1]; MOV77_024477 [WGZ01370.1]; MOV77_025590 [WGZ02678.1]; MOV77_025887 [WGZ02971.1]; MOV77_002035 [WGY79838.1]; MOV77_006868 [WGY85267.1]; MOV77_009407 (fragment) [WGY86703.1]; MOV77_006694 (fragment) [WGY85085.1]; MOV77_028461 [WGZ04637.1]; MOV77_028934 [WGZ05133.1]; MOV77_030937 [WGZ06945.1]; MOV77_031285 [WGZ07313.1]
GH32 (1): MOV77_001565 [WGY79364.1]
GH33 (3): MOV77_012599 [WGY93084.1]; MOV77_024690 [WGZ01693.1]; MOV77_029238 [WGZ05452.1]
GH36+CBM32+GH36 (1): MOV77_016916 [WGY93781.1]
GH37 (1): MOV77_031510 [WGZ07539.1]
GH38 (4): MOV77_002942 [WGY80826.1]; MOV77_002293 [WGY80108.1]; MOV77_000662 [WGY78463.1]; MOV77_009640 [WGY87183.1]
GH47 (24): MOV77_017222 (fragment) [WGY94086.1]; MOV77_020615 [WGY97603.1]; MOV77_019358 [WGY96219.1]; MOV77_024133 (fragment) [WGZ01025.1]; MOV77_023142 [WGY99648.1]; MOV77_023556 [WGZ00289.1]; MOV77_021138 (fragment) [WGY98157.1]; MOV77_000488 (fragment) [WGY78275.1]; MOV77_003171 [WGY81063.1]; MOV77_004086 [WGY82127.1]; MOV77_004352 [WGY82459.1]; MOV77_000829 (fragment) [WGY78633.1]; MOV77_010075 [WGY87626.1]; MOV77_005381 (fragment) [WGY83605.1]; MOV77_008505 [WGY85718.1]; MOV77_006033 [WGY84320.1]; MOV77_010455 [WGY88157.1]; MOV77_029487 [WGZ05699.1]; MOV77_027475 [WGZ03603.1]; MOV77_030913 [WGZ06922.1]; MOV77_031745 [WGZ07795.1]; MOV77_029963 [WGZ06183.1]; MOV77_028951 [WGZ05151.1]; MOV77_032092 [WGZ08159.1]
GH77 (1): MOV77_017543 [WGY94406.1]
GH99 (8): MOV77_017241 [WGY94105.1]; MOV77_020930 [WGY97953.1]; MOV77_021163 [WGY98182.1]; MOV77_012029 [WGY91487.1]; MOV77_010851 [WGY88537.1]; MOV77_010575 [WGY88272.1]; MOV77_029431 [WGZ05648.1]; MOV77_031094 [WGZ07107.1]
GH163 (5): MOV77_019188 [WGY96054.1]; MOV77_006790 (fragment) [WGY85182.1]; MOV77_009597 [WGY87096.1]; MOV77_011085 [WGY88770.1]; MOV77_031960 [WGZ08028.1]
GHnc (2): MOV77_002919 [WGY80801.1]; MOV77_004456 [WGY82559.1]
GT1 (2): MOV77_017929 [WGY94783.1]; MOV77_029997 [WGZ06214.1]
GT2 (5): MOV77_019460 [WGY96320.1]; MOV77_021074 [WGY98091.1]; MOV77_002129 [WGY79925.1]; MOV77_031699 [WGZ07746.1]; MOV77_028648 [WGZ04852.1]
GT4 (2): MOV77_008692 [WGY85966.1]; MOV77_027311 [WGZ03448.1]
GT5 (1): MOV77_017602 [WGY94461.1]
GT8 (11): MOV77_018334 [WGY95190.1]; MOV77_007071 [WGY77924.1]; MOV77_005929 [WGY84220.1]; MOV77_005932 [WGY84221.1]; MOV77_005440 [WGY83669.1]; MOV77_011858 [WGY91259.1]; MOV77_031731 [WGZ07781.1]; MOV77_027260 [WGZ03379.1]; MOV77_029891 (fragment) [WGZ06115.1]; MOV77_028379 [WGZ04555.1]; MOV77_027376 [WGZ03506.1]
GT24 (10): MOV77_017280 [WGY94145.1]; MOV77_021008 (fragment) [WGY98026.1]; MOV77_019923 [WGY96802.1]; MOV77_025054 [WGZ02164.1]; MOV77_000657 [WGY78458.1]; MOV77_001500 [WGY79288.1]; MOV77_010827 (fragment) [WGY88516.1]; MOV77_029958 [WGZ06178.1]; MOV77_029670 [WGZ05874.1]; MOV77_029806 [WGZ06017.1]
GT31 (2): MOV77_017597 [WGY94456.1]; MOV77_005986 [WGY84274.1]
GT33 (2): MOV77_025267 [WGZ02374.1]; MOV77_002495 [WGY80302.1]
GT35 (2): MOV77_003880 [WGY81874.1]; MOV77_031684 [WGZ07730.1]
GT39 (30): MOV77_019626 (fragment) [WGY96476.1]; MOV77_017923 (fragment) [WGY94777.1]; MOV77_018801 (fragment) [WGY95677.1]; MOV77_019455 (fragment) [WGY96315.1]; MOV77_017037 (fragment) [WGY93902.1]; MOV77_020630 (fragment) [WGY97617.1]; MOV77_017238 (fragment) [WGY94102.1]; MOV77_017252 (fragment) [WGY94116.1]; MOV77_025214 (fragment) [WGZ02318.1]; MOV77_000273 (fragment) [WGY78069.1]; MOV77_001222 (fragment) [WGY79014.1]; MOV77_001922 (fragment) [WGY79727.1]; MOV77_002972 (fragment) [WGY80856.1]; MOV77_002777 (fragment) [WGY80612.1]; MOV77_003338 (fragment) [WGY81307.1]; MOV77_006617 (fragment) [WGY85007.1]; MOV77_005348 (fragment) [WGY83570.1]; MOV77_010004 (fragment) [WGY87553.1]; MOV77_004752 (fragment) [WGY82938.1]; MOV77_009683 (fragment) [WGY87226.1]; MOV77_009869 (fragment) [WGY87425.1]; MOV77_004664 (fragment) [WGY82805.1]; MOV77_008365 (fragment) [WGY85535.1]; MOV77_012184 (fragment) [WGY91646.1]; MOV77_031730 (fragment) [WGZ07780.1]; MOV77_031933 (fragment) [WGZ07998.1]; MOV77_027619 (fragment) [WGZ03764.1]; MOV77_027721 [WGZ03879.1]; MOV77_029499 (fragment) [WGZ05712.1]; MOV77_031463 [WGZ07492.1]
GT47 (8): MOV77_019718 [WGY96565.1]; MOV77_018263 (fragment) [WGY95115.1]; MOV77_025944 (fragment) [WGZ03033.1]; MOV77_021244 (fragment) [WGY98264.1]; MOV77_021794 [WGY98807.1]; MOV77_021315 (fragment) [WGY98334.1]; MOV77_002979 [WGY80864.1]; MOV77_006048 [WGY84334.1]
GT61 (8): MOV77_019860 [WGY96739.1]; MOV77_019879 [WGY96759.1]; MOV77_000865 [WGY78664.1]; MOV77_001766 [WGY79557.1]; MOV77_008684 [WGY85900.1]; MOV77_011313 [WGY88993.1]; MOV77_030781 [WGZ06764.1]; MOV77_030108 [WGZ06328.1]
GT64 (4): MOV77_025424 [WGZ02519.1]; MOV77_027011 [WGZ02367.1]; MOV77_013221 (fragment) [WGY87762.1]; MOV77_009856 (fragment) [WGY87412.1]
GT66 (4): MOV77_000234 [WGY78035.1]; MOV77_005298 (fragment) [WGY83521.1]; MOV77_029923 [WGZ06146.1]; MOV77_028799 [WGZ04998.1]
GTnc (11): MOV77_003392 [WGY81374.1]; MOV77_003137 [WGY81019.1]; MOV77_008651 [WGY85869.1]; MOV77_006619 [WGY85008.1]; MOV77_009334 [WGY86627.1]; MOV77_011575 [WGY89259.1]; MOV77_027810 [WGZ03965.1]; MOV77_032114 [WGZ08181.1]; MOV77_028748 [WGZ04946.1]; MOV77_031364 [WGZ07400.1]; MOV77_031408 [WGZ07442.1]
PL11 (2): MOV77_006185 [WGY84471.1]; MOV77_011284 [WGY88963.1]
PL35 (3): MOV77_016493 [WGY93365.1]; MOV77_022920 [WGY99433.1]; MOV77_005751 [WGY84002.1]
CBM13 (3): MOV77_018261 [WGY95113.1]; MOV77_018760 [WGY95635.1]; MOV77_031185 [WGZ07217.1]
CBM20+CBM20+GH77 (8): MOV77_018111 [WGY94964.1]; MOV77_025185 [WGZ02288.1]; MOV77_023969 [WGZ00761.1]; MOV77_002370 [WGY80181.1]; MOV77_001380 [WGY79169.1]; MOV77_028625 [WGZ04829.1]; MOV77_032174 [WGZ08240.1]; MOV77_028251 (fragment) [WGZ04409.1]
CBM32+GH29 (1): MOV77_000028 [WGY77642.1]
CBM32+GH36+CBM32+GH36 (1): MOV77_017358 [WGY94220.1]
CBM48+GH13 (1): MOV77_005982 [WGY84270.1]
CBM50 (1): MOV77_024672 [WGZ01670.1]

This is Trichomonas stableri BTPI-3.